MapMan bin: Protein modification > phosphorylation > TKL protein kinase superfamily > protein kinase (LRR-IV)
Species: Carpinus fangiana
Database: MapMan bin assignment (PLAZA 5.0)
Identifier: 18.4.1.4
Parent bin: Protein modification > phosphorylation > TKL protein kinase superfamily

Genes assigned to this bin (3):
- Cfa008224
- Cfa012800
- Cfa001742
